Path2Models BMID000000142733: Phosphonate and phosphinate metabolism
Organism: Thielavia heterothallica (strain ATCC 42464 / BCRC 31852 / DSM 1799)
1 reaction and 1 gene.
The model assigns no subsystems; reactions are grouped by the KEGG pathway of their KEGG reaction, so a group may be only a fragment of its pathway. Arrows are two-way because the pipeline did not curate directions.

- H(+) + diphosphate(3-) + CMP-2-aminoethylphosphonate <=> (2-aminoethyl)phosphonic acid zwitterion + CTP(3-) in the intracellular. CTP:ethanolamine-phosphate cytidylyltransferase (EC 2.7.7.14), encoded by MYCTH_2302666.